# Carbohydrate metabolism > mannose metabolism > phosphomannose isomerase (PMI)

Organism: Oryza alta
Source: MapMan bin assignment (PLAZA 5.0)

Genes assigned to this bin (4):
GWHGAZTO012653 GWHGAZTO041421 GWHGAZTO053102 GWHGAZTO064692

Identifier: 3.6.1
Parent bin: Carbohydrate metabolism > mannose metabolism
